# Novobiocin biosynthesis - Sphingobacterium sp. DR205
KEGG pathway spdr00401
Organism: Sphingobacterium sp. DR205 (Prokaryotes > Bacteria > Bacteroidota > Sphingobacterium)
Projected from a reference pathway through KEGG orthologs, so not all of it need apply to this organism.
Class: Metabolism > Biosynthesis of other secondary metabolites

[Reactions]
- L-Tyrosine <=> 3-(4-Hydroxyphenyl)pyruvate. L-Tyrosine + 2-Oxoglutarate <=> 3-(4-Hydroxyphenyl)pyruvate + L-Glutamate (R00734, EC 2.6.1.1, 2.6.1.9). Catalysed by aspartate aminotransferase: G6053_11240, G6053_12225, G6053_24615; histidinol-phosphate aminotransferase: hisC (G6053_03595).
- Prephenate => 3-(4-Hydroxyphenyl)pyruvate. Prephenate + NAD+ <=> 3-(4-Hydroxyphenyl)pyruvate + CO2 + NADH + H+ (R01728, EC 1.3.1.12). Catalysed by prephenate dehydrogenase: G6053_09260.
